A KEGG organism pathway
Organism: Streptomyces bingchenggensis (Prokaryotes > Bacteria > Actinomycetota > Streptomyces)
Projected from a reference pathway through KEGG orthologs, so not all of it need apply to this organism.

Reaction sequence 1
1) Nitrate => Nitrite. Nitrite + Acceptor + H2O <=> Nitrate + Reduced acceptor (R00798, EC 1.7.99.-). Catalysed by assimilatory nitrate reductase electron transfer subunit: SBI_07323; nitrate reductase / nitrite oxidoreductase, alpha subunit: narG3 (SBI_07961); nitrate reductase / nitrite oxidoreductase, beta subunit: narH3 (SBI_07962); assimilatory nitrate reductase catalytic subunit: SBI_07352; nitrate reductase gamma subunit: narI3 (SBI_07964). Alternatively: Nitrate + Hydroquinone <=> Nitrite + Quinone + H2O (R09497, EC 1.7.5.1). Catalysed by nitrate reductase / nitrite oxidoreductase, alpha subunit: narG3; nitrate reductase / nitrite oxidoreductase, beta subunit: narH3; nitrate reductase gamma subunit: narI3.
2) Nitrite => Ammonia. Ammonia + 3 NAD+ + 2 H2O <=> Nitrite + 3 NADH + 3 H+ (R00787, EC 1.7.1.15). Catalysed by nitrite reductase (NADH) large subunit: nirB (SBI_07322); nitrite reductase (NADH) small subunit: nirD (SBI_07321).

Further reactions
  Ammonia => L-Glutamine. ATP + L-Glutamate + Ammonia <=> ADP + Orthophosphate + L-Glutamine (R00253, EC 6.3.1.2). Catalysed by glutamine synthetase: glnA1 (SBI_01419), glnA3 (SBI_02556), glnA2 (SBI_02102), glnA4 (SBI_07706), glnA5 (SBI_07773).
  L-Glutamate <=> Ammonia. L-Glutamate + NAD+ + H2O <=> 2-Oxoglutarate + Ammonia + NADH + H+ (R00243, EC 1.4.1.2, 1.4.1.3). Catalysed by glutamate dehydrogenase (NAD(P)+): SBI_07533; glutamate dehydrogenase: SBI_06507.
  L-Glutamate <=> Ammonia. L-Glutamate + NADP+ + H2O <=> 2-Oxoglutarate + Ammonia + NADPH + H+ (R00248, EC 1.4.1.13, 1.4.1.3, 1.4.1.4). Catalysed by glutamate dehydrogenase (NAD(P)+): SBI_07533; glutamate dehydrogenase (NADP+): SBI_05195, SBI_00098; glutamate synthase (NADPH) large chain: gltB (SBI_07946); glutamate synthase (NADPH) small chain: gltD (SBI_07947), SBI_09043.
  L-Glutamine => L-Glutamate. 2 L-Glutamate + NADP+ <=> L-Glutamine + 2-Oxoglutarate + NADPH + H+ (R00114, EC 1.4.1.13). Catalysed by glutamate synthase (NADPH) large chain: gltB; glutamate synthase (NADPH) small chain: gltD, SBI_09043.
  CO2 => HCO3-. HCO3- + H+ <=> CO2 + H2O (R10092, EC 4.2.1.1). Catalysed by carbonic anhydrase: SBI_02533, SBI_05829, SBI_07869, SBI_09572.
  2-Nitropropane => Nitrite. Ethylnitronate + Oxygen + Reduced FMN <=> Acetaldehyde + Nitrite + FMN + H2O (R00025, EC 1.13.12.16). Catalysed by nitronate monooxygenase: SBI_07161, SBI_00333.

Other genes on the map
  SBI_06553: putative nitrate extrusion protein [K02575]

Name of this pathway: Nitrogen metabolism - Streptomyces bingchenggensis
KEGG pathway sbh00910
Class: Metabolism > Energy metabolism

The biological process of the nitrogen cycle is a complex interplay among different microorganisms catalyzing different reactions, where nitrogen is found in various oxidation states ranging from +5 in nitrate to -3 in ammonia. The core nitrogen cycle involves four reduction pathways and two oxidation pathways. Nitrogen fixation is the process of reducing atmospheric molecular nitrogen to ammonia, a biologically useful reduced form incorporated into amino acids and other vital compounds. The ability of fixing atmospheric nitrogen by the nitrogenase enzyme complex is present in restricted prokaryotes (diazotrophs). The other reduction pathways are assimilatory nitrate reduction and dissimilatory nitrate reduction both for conversion to ammonia, and denitrification. Denitrification is a respiration in which nitrate or nitrite is reduced as a terminal electron acceptor under low oxygen or anoxic conditions, producing gaseous nitrogen compounds (N2, NO and N2O) to the atmosphere. The two oxidation pathways are nitrification and anaerobic ammonium oxidation (anammox). Nitrification is the oxidation of ammonia (NH3) with oxygen into nitrite followed by the oxidation of nitrite into nitrate. The first step is performed by ammonia-oxidizing microorganisms (e.g., Nitrosomonas and Nitrosococcus) and the second step by nitrite-oxidizing microorganisms (e.g., Nitrobacter). Anammox is a biochemical process of oxidizing ammonium (NH4+) into dinitrogen gas (N2) using nitrite as an electron acceptor. It occurs in the anammoxosome, a membrane bound compartment inside the cytoplasm, of anammox bacteria (e.g., Planctomycetes).

Modules complete in this genome
  Dissimilatory nitrate reduction, nitrate => ammonia (M00530)
